Myo-inositol degradation into D-glucuronate in Nyssa sinensis

Class: Polyol metabolism. Proteins placed by automatic annotation (unreviewed entries).

Sub-pathway: D-glucuronate from myo-inositol
Step 1 of 1: inositol oxygenase (EC 1.13.99.1). Genes: F0562_009629 (A0A5J4ZZG7), F0562_029895 (A0A5J5AWR2), F0562_024759 (A0A5J5BES7), F0562_022876 (A0A5J5BG88)
  myo-inositol + O2 = D-glucuronate + H2O + H(+) [RHEA:23696]
